Nutrient uptake > metal homeostasis > iron > regulation > iron uptake regulator (FIT)
Olea europaea, MapMan bin assignment (PLAZA 5.0)

Identifier: 25.4.2.1.5
Parent bin: Nutrient uptake > metal homeostasis > iron > regulation

Genes assigned to this bin (1):
- Oeu007735.1
